# Coenzyme metabolism > coenzyme A biosynthesis > pantothenate biosynthesis > pantoate:beta-alanine ligase

Organism: Setaria viridis
Source: MapMan bin assignment (PLAZA 5.0)

Genes assigned to this bin (1):
- LOC117838105 (pantoate--beta-alanine ligase)

Identifier: 7.4.1.2
Parent bin: Coenzyme metabolism > coenzyme A biosynthesis > pantothenate biosynthesis
